Carbohydrate-active enzymes of one genome, by CAZy family (locus or protein name [GenBank protein]).
Glycoside Hydrolases (GH) in 39 proteins; GlycosylTransferases (GT) in 32 proteins; Carbohydrate Esterases (CE) in 4 proteins; Carbohydrate-Binding Modules (CBM) in 10 proteins

GH1 (1): GU89_00775 [AJD87925.1]
GH2 (2): GU89_01365 [AJD88036.1]; GU89_02430 [AJD88231.1]
GH3 (3): GU89_00240 [AJD87822.1]; GU89_05195 [AJD88749.1]; GU89_07835 [AJD89245.1]
GH5+CBM10 (1): GU89_07345 [AJD89158.1]
GH13 (9): GU89_00710 [AJD87912.1]; GU89_04830 [AJD88680.1]; GU89_07380 [AJD89164.1]; GU89_07910 [AJD89259.1]; GU89_07945 [AJD89266.1]; GU89_08045 [AJD89280.1]; GU89_04685 (fragment) [AJD88653.1]; GU89_04690 (fragment) [AJD88654.1]; GU89_04680 (fragment) [AJD88652.1]
GH25 (2): GU89_07665 [AJD89214.1]; GU89_07670 [AJD89215.1]
GH30 (2): GU89_00265 [AJD87827.1]; GU89_07185 [AJD89128.1]
GH32 (1): GU89_06305 [AJD88963.1]
GH36 (3): GU89_07770 [AJD89233.1]; GU89_08055 [AJD89282.1]; GU89_08080 [AJD89287.1]
GH42 (2): GU89_00270 [AJD87828.1]; GU89_02470 [AJD88238.1]
GH43 (1): GU89_02610 [AJD88262.1]
GH43+CBM91 (2): GU89_02635 [AJD88267.1]; GU89_02650 [AJD88270.1]
GH51 (1): GU89_00330 [AJD87840.1]
GH77 (2): GU89_01890 [AJD88133.1]; GU89_07915 [AJD89260.1]
GH94 (1): GU89_07200 (fragment) [AJD89131.1]
GH127 (1): GU89_08025 [AJD89276.1]
GHnc (1): GU89_06945 [AJD89080.1]
GT1 (2): GU89_07100 (fragment) [AJD89111.1]; GU89_07095 (fragment) [AJD89110.1]
GT2 (16): GU89_02505 [AJD88242.1]; GU89_02515 [AJD88244.1]; GU89_06865 [AJD89065.1]; GU89_06965 [AJD89084.1]; GU89_06990 [AJD89089.1]; GU89_07000 [AJD89091.1]; GU89_07005 [AJD89092.1]; GU89_07015 [AJD89094.1]; GU89_07025 [AJD89096.1]; GU89_07050 [AJD89101.1]; GU89_07105 [AJD89112.1]; GU89_07110 [AJD89113.1]; GU89_07630 [AJD89209.1]; GU89_07640 [AJD89210.1]; GU89_07660 [AJD89213.1]; GU89_07710 [AJD89223.1]
GT4 (4): GU89_04500 [AJD88618.1]; GU89_03125 [AJD88359.1]; GU89_04170 [AJD88557.1]; GU89_05585 [AJD88821.1]
GT28 (1): GU89_06090 [AJD88920.1]
GT35 (1): GU89_00385 [AJD87851.1]
GT39 (1): GU89_07810 [AJD89241.1]
GT51 (1): GU89_06880 [AJD89068.1]
GT111 (1): GU89_07020 [AJD89095.1]
GT119 (2): GU89_06095 [AJD88921.1]; GU89_00445 [AJD87862.1]
GT127 (1): GU89_07010 [AJD89093.1]
GTnc (2): GU89_05080 [AJD88727.1]; GU89_07030 [AJD89097.1]
CE2 (1): GU89_00770 [AJD87924.1]
CE4 (2): GU89_00880 [AJD87944.1]; GU89_00650 [AJD87900.1]
CE20 (1): GU89_02640 [AJD88268.1]
CBM23 (2): GU89_00065 [AJD87794.1]; GU89_00060 (fragment) [AJD87793.1]
CBM48+GH13 (4): GU89_04955 [AJD88703.1]; GU89_01905 [AJD88136.1]; GU89_05045 [AJD88720.1]; GU89_07890 [AJD89255.1]
CBM50 (1): GU89_06155 [AJD88933.1]

Name of this entry: Bifidobacterium animalis subsp. lactis BF052.